Transport in Celeribacter baekdonensis DSM 27375
Subsystem of EMBL GEMs Celeribacter baekdonensis DSM 27375, a genome-scale metabolic model of Celeribacter baekdonensis DSM 27375. It holds 62 reactions and 75 genes.
The model file names no subsystems; reactions are grouped by the subsystem or pathway that their identifiers have in BiGG, VMH, KEGG or MetaCyc, so a group may be only a fragment of its pathway.

1. 3  AMP transport inout via proton symport (3AMPt6)
   3'-AMP [extracellular space] + H+ [extracellular space] ⇌ H+ [cytosol] + 3'-AMP [cytosol]

2. 3  CMP transport in via proton symport (3CMPt6)
   3'-cmp [extracellular space] + H+ [extracellular space] ⇌ H+ [cytosol] + 3'-cmp [cytosol]

3. Guanosine 3  phsophate transport inout via proton symport (3GMPt6)
   3'-GMP [extracellular space] + H+ [extracellular space] ⇌ H+ [cytosol] + 3'-GMP [cytosol]

4. 3  UMP transport in via proton symport (3UMPt6)
   3'-UMP [extracellular space] + H+ [extracellular space] ⇌ H+ [cytosol] + 3'-UMP [cytosol]

5. 4 aminobenzoate extracellular to cytosol (ABZtex)
   4-Aminobenzoate [extracellular space] ⇌ 4-Aminobenzoate [cytosol]

6. L-alanine transport via ABC system (ALAabc)
   ATP [cytosol] + H2O [cytosol] + L-Alanine [extracellular space] → ADP [cytosol] + L-Alanine [cytosol] + H+ [cytosol] + Phosphate [cytosol]
   Genes: (BLT54_RS19520 and WP_074641337.1 and BLT54_RS07780 and BLT54_RS07795 and BLT54_RS20405) or (WP_064223647.1 and BLT54_RS07790 and BLT54_RS14615 and BLT54_RS17940 and WP_082894733.1)

7. Cadmium transport out via ABC system (CD2abc1), EC 3.6.3.46
   ATP [cytosol] + Cadmium [cytosol] + H2O [cytosol] → ADP [cytosol] + H+ [cytosol] + Phosphate [cytosol] + Cadmium [extracellular space]
   Genes: BLT54_RS20615

8. Cadminum transport out via antiport (CD2t4)
   Cadmium [cytosol] + H+ [extracellular space] + Potassium [extracellular space] → H+ [cytosol] + Potassium [cytosol] + Cadmium [extracellular space]
   Genes: BLT54_RS17085

9. Copper export via ATPase (Cut1), EC 3.6.3.4
   ATP [cytosol] + Cu2+ [cytosol] + H2O [cytosol] → ADP [cytosol] + H+ [cytosol] + Phosphate [cytosol] + Cu2+ [extracellular space]
   Genes: BLT54_RS16895

10. Dodecanoate transport via proton symport (DDCAt2pp)
   Dodecanoate (n-C12:0) [periplasm] + H+ [periplasm] → Dodecanoate (n-C12:0) [cytosol] + H+ [cytosol]

11. Dextrin transport in via proton symport (DEXTRINt2)
   H+ [extracellular space] + Dextrin [extracellular space] → H+ [cytosol] + Dextrin [cytosol]

12. Dihydroxyacetone transport via facilitated diffusion (DHAt)
   Dihydroxyacetone [extracellular space] ⇌ Dihydroxyacetone [cytosol]

13. 1-deoxy-d-xyluose transport (DXYLUDtex)
   1-deoxy-D-xylulose [extracellular space] ⇌ 1-deoxy-D-xylulose [periplasm]

14. Iron (II) transport via ABC system (FE2abc)
   ATP [cytosol] + H2O [cytosol] + Fe2+ [extracellular space] → ADP [cytosol] + Fe2+ [cytosol] + H+ [cytosol] + Phosphate [cytosol]
   Genes: WP_074644531.1 and BLT54_RS11995

15. Iron (III) transport via ABC system (FE3abc), EC 3.6.3.30
   ATP [cytosol] + H2O [cytosol] + Fe3+ [extracellular space] → ADP [cytosol] + Fe3+ [cytosol] + H+ [cytosol] + Phosphate [cytosol]
   Genes: WP_074644531.1 and BLT54_RS11995

16. D-fructose transport via PEP:Pyr PTS (FRUpts)
   Phosphoenolpyruvate [cytosol] + D-Fructose [extracellular space] → D-Fructose 1-phosphate [cytosol] + Pyruvate [cytosol]
   Genes: BLT54_RS09400

17. D-galactonate transport via proton symport, reversible (GALCTNt2r)
   D-Galactonate [extracellular space] + H+ [extracellular space] ⇌ D-Galactonate [cytosol] + H+ [cytosol]

18. Galactarate transport in via proton symport (GALCTRt2)
   H+ [extracellular space] + D Galactarate [extracellular space] → H+ [cytosol] + D Galactarate [cytosol]

19. D-glucose transport via ABC system (GLCabc), EC 3.6.3.17
   ATP [cytosol] + H2O [cytosol] + D-Glucose [extracellular space] → ADP [cytosol] + D-Glucose [cytosol] + H+ [cytosol] + Phosphate [cytosol]
   Genes: BLT54_RS10940 and BLT54_RS14865 and BLT54_RS15630

20. D-gluconate transport via proton symport, reversible (GLCNt2r)
   D-Gluconate [extracellular space] + H+ [extracellular space] ⇌ D-Gluconate [cytosol] + H+ [cytosol]

21. L-glutamate transport via ABC system (GLUabc), EC 3.6.3.21
   ATP [cytosol] + H2O [cytosol] + L-Glutamate [extracellular space] → ADP [cytosol] + L-Glutamate [cytosol] + H+ [cytosol] + Phosphate [cytosol]
   Genes: BLT54_RS11675 and WP_040401773.1

22. Glycine transport via ABC system (GLYabcpp)
   ATP [cytosol] + H2O [cytosol] + Glycine [periplasm] → ADP [cytosol] + Glycine [cytosol] + H+ [cytosol] + Phosphate [cytosol]
   Genes: (BLT54_RS17610 and BLT54_RS17615 and BLT54_RS17625 and BLT54_RS11110) or (BLT54_RS00545 and BLT54_RS00550 and BLT54_RS00555 and BLT54_RS00560 and WP_074641337.1)

23. Glycine betaine transport via proton symport, reversible (GLYBt2r)
   Glycine betaine [extracellular space] + H+ [extracellular space] ⇌ Glycine betaine [cytosol] + H+ [cytosol]

24. Sn-Glycerol 3-phosphate transport via ABC system (GLYC3Pabc), EC 3.6.3.20
   ATP [cytosol] + H2O [cytosol] + Glycerol 3-phosphate [extracellular space] → ADP [cytosol] + Glycerol 3-phosphate [cytosol] + H+ [cytosol] + Phosphate [cytosol]
   Genes: BLT54_RS07815 and BLT54_RS07825 and BLT54_RS07830 and WP_083351761.1

25. Hexadecanoate transport via proton symport (HDCAt2pp)
   H+ [periplasm] + Hexadecanoate (n-C16:0) [periplasm] → H+ [cytosol] + Hexadecanoate (n-C16:0) [cytosol]
   Genes: BLT54_RS12840

26. Hexanesulfonate transport via ABC system (HEXSabc)
   ATP [cytosol] + H2O [cytosol] + Hexanesulfonate [extracellular space] → ADP [cytosol] + H+ [cytosol] + Phosphate [cytosol] + Hexanesulfonate [cytosol]

27. Mercury transport (HGt)
   Hg2+ [extracellular space] ⇌ Hg2+ [cytosol]

28. L-isoleucine transport via ABC system (ILEabc)
   ATP [cytosol] + H2O [cytosol] + L-Isoleucine [extracellular space] → ADP [cytosol] + H+ [cytosol] + L-Isoleucine [cytosol] + Phosphate [cytosol]
   Genes: (BLT54_RS19520 and WP_074641337.1 and BLT54_RS07780 and BLT54_RS07795 and BLT54_RS20405) or (WP_064223647.1 and BLT54_RS07790 and BLT54_RS14615 and BLT54_RS17940 and WP_082894733.1)

29. Inositol transport in via proton symport (INSTt2)
   H+ [extracellular space] + Myo-Inositol [extracellular space] ⇌ H+ [cytosol] + Myo-Inositol [cytosol]

30. Potassium transport via uniport (facilitated diffusion) (Kt1)
   Potassium [extracellular space] → Potassium [cytosol]
   Genes: BLT54_RS20505

31. L-leucine transport via ABC system (LEUabc)
   ATP [cytosol] + H2O [cytosol] + L-Leucine [extracellular space] → ADP [cytosol] + H+ [cytosol] + L-Leucine [cytosol] + Phosphate [cytosol]
   Genes: (BLT54_RS19520 and WP_074641337.1 and BLT54_RS07780 and BLT54_RS07795 and BLT54_RS20405) or (WP_064223647.1 and BLT54_RS07790 and BLT54_RS14615 and BLT54_RS17940 and WP_082894733.1) or (WP_064223647.1 and BLT54_RS07790 and BLT54_RS14615 and BLT54_RS17945 and WP_082894733.1)

32. L lysine transport out via proton antiport reversible (LYSt3r)
   L-Lysine [cytosol] + H+ [extracellular space] → H+ [cytosol] + L-Lysine [extracellular space]
   Genes: BLT54_RS10795

33. Malate HNa lactate antiporter (MALt10)
   L-Lactate [cytosol] + Sodium [cytosol] + 2 H+ [extracellular space] + L-Malate [extracellular space] → 2 H+ [cytosol] + L-Malate [cytosol] + L-Lactate [extracellular space] + Sodium [extracellular space]
   Genes: BLT54_RS13040

34. Maltose transport via ABC system (MALTabc), EC 3.6.3.19
   ATP [cytosol] + H2O [cytosol] + Maltose [extracellular space] → ADP [cytosol] + H+ [cytosol] + Maltose [cytosol] + Phosphate [cytosol]
   Genes: BLT54_RS10940 and BLT54_RS14865 and BLT54_RS15630

35. MALTHPabc
   ATP [cytosol] + H2O [cytosol] + Maltoheptaose [extracellular space] → ADP [cytosol] + H+ [cytosol] + Maltoheptaose [cytosol] + Phosphate [cytosol]
   Genes: BLT54_RS10940 and BLT54_RS14865 and BLT54_RS15630

36. Mannotetraose transport via ABC transporter (MANTTRabc)
   ATP [cytosol] + H2O [cytosol] + Mannotetraose [extracellular space] → ADP [cytosol] + H+ [cytosol] + Phosphate [cytosol] + Mannotetraose [cytosol]

37. L-methionine transport via ABC system (METabc)
   ATP [cytosol] + H2O [cytosol] + L-Methionine [extracellular space] → ADP [cytosol] + H+ [cytosol] + L-Methionine [cytosol] + Phosphate [cytosol]
   Genes: BLT54_RS17300 and BLT54_RS17305 and BLT54_RS17310

38. Magnesium transport in/out via permease (no H+) (MGt5)
   Magnesium [extracellular space] → Magnesium [cytosol]
   Genes: mgtE

39. Manganese transport via ABC system (MNabc), EC 3.6.3.35
   ATP [cytosol] + H2O [cytosol] + Mn2+ [extracellular space] → ADP [cytosol] + H+ [cytosol] + Mn2+ [cytosol] + Phosphate [cytosol]
   Genes: BLT54_RS06050

40. Sodium proton antiporter (H:NA is 2) (NAt3_2)
   Sodium [cytosol] + 2 H+ [extracellular space] → 2 H+ [cytosol] + Sodium [extracellular space]
   Genes: nhaA

41. Ammonia ireversible transport (periplasm) (NH4tpp_1)
   H+ [periplasm] + Ammonium [periplasm] → H+ [cytosol] + Ammonium [cytosol]
   Genes: amt

42. Nickel transport via ABC system (NIabc), EC 3.6.3.24
   ATP [cytosol] + H2O [cytosol] + Nickel [extracellular space] → ADP [cytosol] + H+ [cytosol] + Nickel [cytosol] + Phosphate [cytosol]

43. Nitrate transport in via proton symport (NO3t2)
   H+ [extracellular space] + Nitrate [extracellular space] → H+ [cytosol] + Nitrate [cytosol]
   Genes: BLT54_RS11860

44. O-antigen unit (O5) translocase (OAO5t3pp)
   H+ [periplasm] + Undecaprenyl diphosphate galactose-rhamnose-mannose-abequose-acetyl [cytosol] → H+ [cytosol] + Undecaprenyl diphosphate galactose-rhamnose-mannose-abequose-acetyl [periplasm]

45. O-antigen unit (O5) translocase (OAO5t3ex)
   Undecaprenyl diphosphate galactose-rhamnose-mannose-abequose-acetyl [periplasm] → Undecaprenyl diphosphate galactose-rhamnose-mannose-abequose-acetyl [extracellular space]

46. Octadecanoate transport via proton symport (OCDCAt2pp)
   H+ [periplasm] + Octadecanoate (n-C18:0) [periplasm] → H+ [cytosol] + Octadecanoate (n-C18:0) [cytosol]
   Genes: BLT54_RS12000

47. Octadecenoate transport via proton symport (OCDCEAt2pp)
   H+ [periplasm] + Octadecenoate (n-C18:1) [periplasm] → H+ [cytosol] + Octadecenoate (n-C18:1) [cytosol]
   Genes: BLT54_RS12000

48. Phosphate transport via ABC system (PIabc), EC 3.6.3.27
   ATP [cytosol] + H2O [cytosol] + Phosphate [extracellular space] → ADP [cytosol] + H+ [cytosol] + 2 Phosphate [cytosol]
   Genes: pstB or (pstB and pstA and pstC and BLT54_RS00510)

49. Putrescine transport via ABC system (PTRCabc), EC 3.6.3.31
   ATP [cytosol] + H2O [cytosol] + Putrescine [extracellular space] → ADP [cytosol] + H+ [cytosol] + Phosphate [cytosol] + Putrescine [cytosol]
   Genes: (BLT54_RS01385 and BLT54_RS06250 and BLT54_RS06255 and BLT54_RS06265) or (BLT54_RS20580 and BLT54_RS20590 and BLT54_RS20595 and WP_074647364.1)

50. Raffinose transport in via proton symport (RAFFINt2)
   H+ [extracellular space] + Raffinose [extracellular space] → H+ [cytosol] + Raffinose [cytosol]

51. D-ribose transport via ABC system (RIBabc), EC 3.6.3.17
   ATP [cytosol] + H2O [cytosol] + D-Ribose [extracellular space] → ADP [cytosol] + H+ [cytosol] + Phosphate [cytosol] + D-Ribose [cytosol]
   Genes: (BLT54_RS10940 and BLT54_RS14865 and BLT54_RS15630) or (BLT54_RS13425 and WP_074646895.1 and BLT54_RS18825)

52. L-serine transport via ABC system (periplasm) (SERabcpp)
   ATP [cytosol] + H2O [cytosol] + L-Serine [periplasm] → ADP [cytosol] + H+ [cytosol] + Phosphate [cytosol] + L-Serine [cytosol]
   Genes: BLT54_RS00545 and BLT54_RS00550 and BLT54_RS00555 and BLT54_RS00560 and WP_074641337.1

53. Sulfate transport in via proton symport (SO4t2)
   H+ [extracellular space] + Sulfate [extracellular space] → H+ [cytosol] + Sulfate [cytosol]
   Genes: BLT54_RS09140 or BLT54_RS13745 or BLT54_RS15255

54. Spermidine transport via ABC system (SPMDabc), EC 3.6.3.31
   ATP [cytosol] + H2O [cytosol] + Spermidine [extracellular space] → ADP [cytosol] + H+ [cytosol] + Phosphate [cytosol] + Spermidine [cytosol]
   Genes: (BLT54_RS01385 and BLT54_RS06250 and BLT54_RS06255 and BLT54_RS06265) or (BLT54_RS20580 and BLT54_RS20590 and BLT54_RS20595 and WP_074647364.1)

55. Sulfur diffusion (St)
   Sulfur [extracellular space] ⇌ Sulfur [cytosol]
   Genes: none (spontaneous)

56. Sucrose ABC transporter (periplasm) (SUCRabcpp_syn)
   ATP [cytosol] + H2O [cytosol] + Sucrose [periplasm] → ADP [cytosol] + H+ [cytosol] + Phosphate [cytosol] + Sucrose [cytosol]
   Genes: BLT54_RS01490 and BLT54_RS01495 and BLT54_RS01500 and BLT54_RS15645

57. Trehalose  transport via ABC system (TREabc)
   ATP [cytosol] + H2O [cytosol] + Trehalose [extracellular space] → ADP [cytosol] + H+ [cytosol] + Phosphate [cytosol] + Trehalose [cytosol]
   Genes: BLT54_RS10940 and BLT54_RS14865 and BLT54_RS15630

58. L-valine transport via ABC system (VALabc)
   ATP [cytosol] + H2O [cytosol] + L-Valine [extracellular space] → ADP [cytosol] + H+ [cytosol] + Phosphate [cytosol] + L-Valine [cytosol]
   Genes: (BLT54_RS19520 and WP_074641337.1 and BLT54_RS07780 and BLT54_RS07795 and BLT54_RS20405) or (WP_064223647.1 and BLT54_RS07790 and BLT54_RS14615 and BLT54_RS17940 and WP_082894733.1)

59. Xanthine transport in via proton symport (XANt2)
   H+ [extracellular space] + Xanthine [extracellular space] → H+ [cytosol] + Xanthine [cytosol]
   Genes: BLT54_RS13890

60. D-xylose transport via ABC system (XYLabc)
   ATP [cytosol] + H2O [cytosol] + D-Xylose [extracellular space] → ADP [cytosol] + H+ [cytosol] + Phosphate [cytosol] + D-Xylose [cytosol]
   Genes: (BLT54_RS10940 and BLT54_RS14865 and BLT54_RS15630) or (mmsB and mmsA and xylF) or (BLT54_RS18830 and BLT54_RS18825 and WP_083351907.1)

61. Zinc transport out via antiport (ZN2t4)
   Zinc [cytosol] + H+ [extracellular space] + Potassium [extracellular space] → H+ [cytosol] + Potassium [cytosol] + Zinc [extracellular space]
   Genes: BLT54_RS17085

62. Zinc transport via ABC system (ZNabc), EC 3.6.3.5
   ATP [cytosol] + H2O [cytosol] + Zinc [extracellular space] → ADP [cytosol] + H+ [cytosol] + Phosphate [cytosol] + Zinc [cytosol]
   Genes: BLT54_RS06050